Organism: Desulfuribacillus alkaliarsenatis. Proteins placed by automatic annotation (unreviewed entries).

Sub-pathway: sn-glycerol 3-phosphate from glycerol
Step 1 of 1: glycerol kinase (EC 2.7.1.30). Genes: glpK (BHF68_08230, A0A1E5G1B9)
  glycerol + ATP = sn-glycerol 3-phosphate + ADP + H(+) [RHEA:21644]

Pathway: glycerol degradation via glycerol kinase pathway (polyol metabolism) in Desulfuribacillus alkaliarsenatis.
